A KEGG organism pathway
Organism: Kocuria varians (Prokaryotes > Bacteria > Actinomycetota > Kocuria)
Genes are placed on KEGG's reference pathway by orthology. The organism may not use every step.

[Reactions]
1-Hydroxymethylnaphthalene => 1-Naphthaldehyde. 1-Hydroxymethylnaphthalene + NAD+ <=> 1-Naphthaldehyde + NADH + H+ (R06917, EC 1.1.1.1). Catalysed by alcohol dehydrogenase, propanol-preferring: adh (CIB50_0000432).
(2-Naphthyl)methanol => 2-Naphthaldehyde. (2-Naphthyl)methanol + NAD+ <=> 2-Naphthaldehyde + NADH + H+ (R06927, EC 1.1.1.1). Catalysed by alcohol dehydrogenase, propanol-preferring: adh.

The pathway described above: Naphthalene degradation - Kocuria varians
KEGG pathway kvr00626
Class: Metabolism > Xenobiotics biodegradation and metabolism
